Streptomycin biosynthesis - Campylobacter vicugnae
KEGG pathway camz00521
Organism: Campylobacter vicugnae (Prokaryotes > Bacteria > Campylobacterota > Campylobacter)
The steps and any description are KEGG's general ones. This genome's genes are matched to them by orthology.
Class: Metabolism > Biosynthesis of other secondary metabolites

Streptomycin is an aminocyclitol-aminoglycoside antibiotic produced by Streptomyces griseus. Streptomycin consists of aminocyclitol (streptidine), 6-deoxyhexose (streptose), and N-methyl-L-glucosamine moieties, which are formed by independent biosynthetic pathways. All of the moieties are derived from D-glucose. The streptidine moiety is synthesized via myo-inositol, which is then oxidized at C-1 and transaminated to give scyllo-inosamine. After phosphorylation, the compound is transamidinated by arginine. The same procedure is repeated at the C-3 position. The streptose moiety is made from D-glucose via a dTDP-glucose pathway. The exact biosynthetic route for the N-methyl-L-glucosamine moiety is unknown, though the biosynthetic gene cluster have been proposed.

Reactions:
  dTDP-4-oxo-6-deoxy-D-glucose <=> dTDP-4-dehydro-beta-L-rhamnose (R06514, EC 5.1.3.13). Catalysed by dTDP-4-dehydrorhamnose 3,5-epimerase: CVIC12175_0170, CVIC12175_0173.
  D-Glucose 1-phosphate <=> D-Glucose 6-phosphate (R08639, EC 5.4.2.2). Catalysed by phosphomannomutase / phosphoglucomutase: CVIC12175_0609.
